Arginine biosynthesis - Marmota marmota marmota (Alpine marmot)
KEGG pathway mmma00220
Organism: Marmota marmota marmota (Alpine marmot) (Eukaryotes > Animals > Mammals > Rodents)
Genes are placed on KEGG's reference pathway by orthology. The organism may not use every step.
Class: Metabolism > Amino acid metabolism

Urea cycle (module M00029, complete in this genome)
1. Ammonia => Carbamoyl phosphate. 2 ATP + Ammonia + CO2 + H2O <=> 2 ADP + Orthophosphate + Carbamoyl phosphate (R00149, EC 6.3.4.16). Catalysed by carbamoyl-phosphate synthase (ammonia): Cps1 (107138386).
2. Carbamoyl phosphate + L-Ornithine => L-Citrulline. Carbamoyl phosphate + L-Ornithine <=> Orthophosphate + L-Citrulline (R01398, EC 2.1.3.3). Catalysed by ornithine carbamoyltransferase: Otc (107144301).
3. L-Citrulline + L-Aspartate => N-(L-Arginino)succinate. ATP + L-Citrulline + L-Aspartate <=> AMP + Diphosphate + N-(L-Arginino)succinate (R01954, EC 6.3.4.5). Catalysed by argininosuccinate synthase: Ass1 (107152001).
4. N-(L-Arginino)succinate => L-Arginine + Fumarate. N-(L-Arginino)succinate <=> Fumarate + L-Arginine (R01086, EC 4.3.2.1). Catalysed by argininosuccinate lyase: Asl (107147008).
5. L-Arginine => L-Ornithine + Urea. L-Arginine + H2O <=> L-Ornithine + Urea (R00551, EC 3.5.3.1). Catalysed by arginase: Arg2 (107146315), Arg1 (107155391).

Ornithine-ammonia cycle (module M00978, partly present)
1. Ammonia => L-Glutamine. ATP + L-Glutamate + Ammonia <=> ADP + Orthophosphate + L-Glutamine (R00253, EC 6.3.1.2). Catalysed by glutamine synthetase: Glul (107147322).
2. L-Glutamine => Carbamoyl phosphate. 2 ATP + L-Glutamine + HCO3- + H2O <=> 2 ADP + Orthophosphate + L-Glutamate + Carbamoyl phosphate (R00575, EC 6.3.5.5). Catalysed by carbamoyl-phosphate synthase / aspartate carbamoyltransferase / dihydroorotase: Cad (107137422).
3. Carbamoyl phosphate => L-Citrulline. Reaction R01398 (Otc), as in step 2 of module M00029.
4. L-Citrulline => N-(L-Arginino)succinate. Reaction R01954 (Ass1), as in step 3 of module M00029.
5. N-(L-Arginino)succinate => L-Arginine. Reaction R01086 (Asl), as in step 4 of module M00029.
6. L-Arginine => CO2 + Ammonia. Reaction R13308. No gene is listed for this step.

Further reactions
* L-Glutamate => N-Acetyl-L-glutamate. Acetyl-CoA + L-Glutamate <=> CoA + N-Acetyl-L-glutamate (R00259, EC 2.3.1.1). Catalysed by N-acetylglutamate synthase: Nags (107150527).
* N-Acetylornithine => L-Ornithine. N-Acetylornithine + H2O <=> Acetate + L-Ornithine (R00669, EC 3.5.1.14). Catalysed by aminoacylase: Acy1 (107143421).
* L-Glutamate <=> Ammonia. L-Glutamate + NAD+ + H2O <=> 2-Oxoglutarate + Ammonia + NADH + H+ (R00243, EC 1.4.1.3). Catalysed by glutamate dehydrogenase (NAD(P)+): Glud1 (107154450).
* L-Glutamate <=> Ammonia. L-Glutamate + NADP+ + H2O <=> 2-Oxoglutarate + Ammonia + NADPH + H+ (R00248, EC 1.4.1.3). Catalysed by glutamate dehydrogenase (NAD(P)+): Glud1.
* L-Arginine <=> L-Citrulline. 2 L-Arginine + 4 Oxygen + 3 NADPH + 3 H+ <=> 2 Nitric oxide + 2 L-Citrulline + 3 NADP+ + 4 H2O (R00557, EC 1.14.13.39). Catalysed by nitric-oxide synthase, brain: Nos1 (107156451); nitric-oxide synthase, inducible: Nos2 (107155278); nitric-oxide synthase, endothelial: Nos3 (107148937).
* L-Glutamine => Ammonia. L-Glutamine + H2O <=> L-Glutamate + Ammonia (R00256, EC 3.5.1.2, 6.3.5.5). Catalysed by glutaminase: Gls2 (107140161), Gls (107138351); carbamoyl-phosphate synthase / aspartate carbamoyltransferase / dihydroorotase: Cad.
* 2-Oxoglutarate => L-Glutamate. L-Alanine + 2-Oxoglutarate <=> Pyruvate + L-Glutamate (R00258, EC 2.6.1.2). Catalysed by alanine transaminase: 107143036, Gpt2 (107144896).
* 2-Oxoglutarate => L-Glutamate. L-Aspartate + 2-Oxoglutarate <=> Oxaloacetate + L-Glutamate (R00355, EC 2.6.1.1). Catalysed by aspartate aminotransferase, cytoplasmic: Got1 (107149784), Got1l1 (107155338); aspartate aminotransferase, mitochondrial: Got2 (107144811), 107159797.

Compounds on the reference map, across all species
CO2; Ammonia; L-Glutamate; 2-Oxoglutarate; L-Aspartate; L-Arginine; L-Glutamine; L-Ornithine; Urea; Fumarate; Carbamoyl phosphate; L-Citrulline; N-Acetylornithine; N-Acetyl-L-glutamate; Urea-1-carboxylate; N-Acetyl-L-glutamate 5-semialdehyde; N-(L-Arginino)succinate; N-Acetyl-L-glutamate 5-phosphate; N-Acetyl-L-citrulline; LysW-L-glutamate; LysW-L-glutamyl 5-phosphate; LysW-L-glutamate 5-semialdehyde; LysW-L-ornithine

Modules complete in this genome
* Urea cycle (M00029)
* Arginine biosynthesis, ornithine => arginine (M00844)

Related pathways
* Citrate cycle (TCA cycle); Pyrimidine metabolism; Alanine, aspartate and glutamate metabolism; Arginine and proline metabolism; D-Amino acid metabolism; Nitrogen metabolism
